Organism: Rosa chinensis
Source: RchinensisCyc enzyme list, placed on PMN pathways by enzyme name (computationally predicted pathway/genome database)

Reactions in order:
1. (2E,6E)-farnesyl diphosphate => valencene + diphosphate (EC 4.2.3.73)
   enzyme: valencene synthase, encoded by RcHm_v2.0_Chr7g0225701, RcHm_v2.0_Chr7g0225791, RcHm_v2.0_Chr4g0420041, RcHm_v2.0_Chr7g0201891, RcHm_v2.0_Chr7g0201971, RcHm_v2.0_Chr7g0201981, RcHm_v2.0_Chr7g0202001
2. (2E,6E)-farnesyl diphosphate => 7-epi-α-selinene + diphosphate (EC 4.2.3.86)
   no enzyme is linked to this step in the database

Genes (7): RcHm_v2.0_Chr7g0225701, RcHm_v2.0_Chr7g0225791, RcHm_v2.0_Chr4g0420041, RcHm_v2.0_Chr7g0201891, RcHm_v2.0_Chr7g0201971, RcHm_v2.0_Chr7g0201981, RcHm_v2.0_Chr7g0202001

Pathway name: valencene and 7-epi-α-selinene biosynthesis

Identifier: PWY-6291
Synonyms: valencene and 7-epi-α-selinene biosynthesis
Pathway class: Aroma Compound Biosynthesis; Sesquiterpenoid Biosynthesis
Linked pathways: (2E,6E)-farnesyl diphosphate -> trans, trans-farnesyl diphosphate biosynthesis
Expected taxonomic range: cellular organisms
Expected taxonomic range: cellular organisms
References: PMID 15464152, 19359488

Summary (from the reference record of this pathway):
Citrus-based cosmetic products occupy an important place in fragrance related industrial products. One of the main flavor contributing agents is a sesquiterpene called Valencene and it is easily isolated from valencia organes. It is present in a number of plant species.The biosynthesis of this sesquiterpene is facilitated by occurance of the valencene synthase [PMID 15464152]. Valencene has been isolated from fungi also. In grapes anthers have been found to be the floral structures that produce high amounts of sesquiterpens, indicative of their role for pollination via the volatiles of floral scent [PMID 19359488]. This happens during teh prebloom period differeing significantly from flower scent volatiles that are produced during bloom and mainly attributed to other floral parts such as petals, the localization of the TPS and its products in the pollen is a new way of studying the biology of scent formation and its use in the natural biology of pollinator attractant.
